Citric acid cycle in Bacillus subtilis B 1
Subsystem of AGORA2 Bacillus subtilis B 1, a genome-scale metabolic model of Bacillus subtilis B 1, version 2.01. It holds 19 reactions and 16 genes.

reaction | equation | compartment | EC | gene rule | PMID
ACONTa: aconitase (half-reaction A, Citrate hydro-lyase) | Citrate <=> cis-Aconitate + H2O | cytosol | 4.2.1.3 | Bacillus_subtilis_B_1__.RAST.CDS.2488 and Bacillus_subtilis_B_1__.RAST.CDS.2488 | -
ACONTb: aconitase (half-reaction B, Isocitrate hydro-lyase) | cis-Aconitate + H2O <=> Isocitrate | cytosol | 4.2.1.3 | Bacillus_subtilis_B_1__.RAST.CDS.2488 and Bacillus_subtilis_B_1__.RAST.CDS.2488 | -
ICDHxi: isocitrate dehydrogenase NAD irreversible | Isocitrate + NAD+ => 2-Oxoglutarate + CO2 + NADH | cytosol | - | - | -
ICDHyr: isocitrate dehydrogenase (NADP) | Isocitrate + NADP+ <=> 2-Oxoglutarate + CO2 + NADPH | cytosol | 1.1.1.42 | - | -
r0163c: 2-oxoglutarate dehydrogenase | 2-Oxoglutarate + H+ + Thiamine diphosphate => 3-Carboxy-1-hydroxypropyl-ThPP + CO2 | cytosol | 1.2.4.2 | Bacillus_subtilis_B_1__.RAST.CDS.2848 | -
3CARLPDH: 3-Carboxy-1-hydroxypropyl-ThPP:lipoamide | 3-Carboxy-1-hydroxypropyl-ThPP + lipoamide <=> S-Succinyldihydrolipoamide + Thiamine diphosphate | cytosol | 1.2.4.2 | Bacillus_subtilis_B_1__.RAST.CDS.2848 | -
CITL: Citrate Lyase | Citrate => Acetate + Oxaloacetate | cytosol | 4.1.3.6 | - | -
MDH: Malate Dehydrogenase | L-malate + NAD+ <=> H+ + NADH + Oxaloacetate | cytosol | 1.1.1.299, 1.1.1.37 | Bacillus_subtilis_B_1__.RAST.CDS.3853 | -
OAASr: Oxaloacetate synthase, reversible | Citrate + CoA + H+ <=> Acetyl-CoA + H2O + Oxaloacetate | cytosol | 2.3.3.1, 2.3.3.3, 4.1.3.7 | Bacillus_subtilis_B_1__.RAST.CDS.1606 or Bacillus_subtilis_B_1__.RAST.CDS.1605 or Bacillus_subtilis_B_1__.RAST.CDS.3855 | -
PPCKr: phosphoenolpyruvate carboxykinase | ATP + Oxaloacetate <=> ADP + CO2 + Phosphoenolpyruvate | cytosol | 4.1.1.49 | Bacillus_subtilis_B_1__.RAST.CDS.3998 | -
SUCD4: succinate dehyrdogenase | FADH2 + Ubiquinone-8 <=> FAD + Ubiquinol-8 | cytosol | 1.3.99.1 | (Bacillus_subtilis_B_1__.RAST.CDS.3784 and Bacillus_subtilis_B_1__.RAST.CDS.3783) or Bacillus_subtilis_B_1__.RAST.CDS.3785 | -
FRD2: fumarate reductase | Fumarate + Menaquinol 8 => Menaquinone 8 + Succinate | cytosol | 1.3.99.1 | Bacillus_subtilis_B_1__.RAST.CDS.3784 or (unknown gene and Bacillus_subtilis_B_1__.RAST.CDS.3785 and unknown genes or (Bacillus_subtilis_B_1__.RAST.CDS.3784 and Bacillus_subtilis_B_1__.RAST.CDS.3783) | -
SUCD1: succinate dehydrogenase | FAD + Succinate <=> FADH2 + Fumarate | cytosol | 1.3.5.2 | Bacillus_subtilis_B_1__.RAST.CDS.3783 and Bacillus_subtilis_B_1__.RAST.CDS.3784 and Bacillus_subtilis_B_1__.RAST.CDS.3785 | -
FRD3: fumarate reductase | 2-Demethylmenaquinol 8 + Fumarate => 2-Demethylmenaquinone 8 + Succinate | cytosol | 1.3.99.1 | Bacillus_subtilis_B_1__.RAST.CDS.3784 or unknown genes and Bacillus_subtilis_B_1__.RAST.CDS.3785 and unknown genes or (Bacillus_subtilis_B_1__.RAST.CDS.3783 and Bacillus_subtilis_B_1__.RAST.CDS.3784) | -
SUCDi: succinate dehydrogenase (irreversible) | Ubiquinone-8 + Succinate => Fumarate + Ubiquinol-8 | cytosol | 1.3.5.2 | Bacillus_subtilis_B_1__.RAST.CDS.3784 or unknown genes and Bacillus_subtilis_B_1__.RAST.CDS.3785 and unknown gene) or (Bacillus_subtilis_B_1__.RAST.CDS.3784 and Bacillus_subtilis_B_1__.RAST.CDS.3783) | -
FUM: Fumarase | Fumarate + H2O <=> L-malate | cytosol | 4.2.1.2 | Bacillus_subtilis_B_1__.RAST.CDS.922 | -
ME1: malic enzyme (NAD) | L-malate + NAD+ => CO2 + NADH + Pyruvate | cytosol | 1.1.1.38 | Bacillus_subtilis_B_1__.RAST.CDS.3933 or Bacillus_subtilis_B_1__.RAST.CDS.502 | -
SUCOAS: succinyl-CoA synthetase (ADP-forming) | ATP + CoA + Succinate <=> ADP + phosphate + Succinyl-CoA | cytosol | 6.2.1.5 | Bacillus_subtilis_B_1__.RAST.CDS.2289 and Bacillus_subtilis_B_1__.RAST.CDS.2290 | -
r0556ci: succinyl-CoA:enzyme N6-(dihydrolipoyl)lysine S-succinyltransferase, irreversible | dihydrolipoamide + Succinyl-CoA => S-Succinyldihydrolipoamide + CoA | cytosol | - | Bacillus_subtilis_B_1__.RAST.CDS.2847 | -